A KEGG organism pathway
Organism: Candidatus Brocadia sp. Ega_18-Q3-R5-49_MAXAC.112v2 (Prokaryotes > Bacteria > Planctomycetota > Brocadia)
Derived from the reference map by orthology, which does not show that the pathway is active here.

## Reactions
  1-Acyl-sn-glycerol 3-phosphate => Phosphatidate. Phosphatidate + CoA <=> 1-Acyl-sn-glycerol 3-phosphate + Acyl-CoA (R02241, EC 2.3.1.51). Catalysed by 1-acyl-sn-glycerol-3-phosphate acyltransferase: IPI25_05420, IPI25_08645.
  Acyl phosphate + sn-Glycerol 3-phosphate => 1-Acyl-sn-glycerol 3-phosphate. Acyl phosphate + sn-Glycerol 3-phosphate <=> 1-Acyl-sn-glycerol 3-phosphate + Orthophosphate (R12241, EC 2.3.1.275). Catalysed by acyl phosphate:glycerol-3-phosphate acyltransferase: plsY (IPI25_06430).
  Acyl-[acyl-carrier protein] => Acyl phosphate. Acyl-[acyl-carrier protein] + Orthophosphate <=> Acyl phosphate + Acyl-carrier protein (R12240, EC 2.3.1.274). Catalysed by phosphate acyltransferase: plsX (IPI25_13600).

Name of this pathway: Glycerolipid metabolism - Candidatus Brocadia sp. Ega_18-Q3-R5-49_MAXAC.112v2
KEGG pathway broc00561
Class: Metabolism > Lipid metabolism
